Phosphatidylglycerol biosynthesis in Bacillus tequilensis

Class: Phospholipid metabolism. Proteins placed by automatic annotation (unreviewed entries).

Sub-pathway: phosphatidylglycerol from CDP-diacylglycerol
Step 1 of 2: CDP-diacylglycerol--glycerol-3-phosphate 1-phosphatidyltransferase (EC 2.7.8.5). Genes: pgsA (G4P54_08810, A0A6H0WH76)
  a CDP-1,2-diacyl-sn-glycerol + sn-glycerol 3-phosphate = a 1,2-diacyl-sn-glycero-3-phospho-(1'-sn-glycero-3'-phosphate) + CMP + H(+) [RHEA:12593]
